Organism: Atlantibacter hermannii ATCC 33651, genome GCF_008064855.1 (Gammaproteobacteria); 17 of 20 orthologous groups of one pathway present.

- PurF, Glutamine phosphoribosylpyrophosphate amidotransferase (COG0034; EC 2.4.2.14): FV157_RS14215 (WP_002463491.1, 505 aa)
  5-phospho-beta-D-ribosylamine + L-glutamate + diphosphate = 5-phospho-alpha-D-ribose 1-diphosphate + L-glutamine + H2O
- PurD, Phosphoribosylamine-glycine ligase (COG0151; EC 6.3.4.13): FV157_RS06680 (WP_148051976.1, 430 aa)
  5-phospho-beta-D-ribosylamine + glycine + ATP = N(1)-(5-phospho-beta-D-ribosyl)glycinamide + ADP + phosphate + H(+)
- PurN, Folate-dependent phosphoribosylglycinamide formyltransferase (COG0299; EC 2.1.2.2): FV157_RS13530 (WP_148052455.1, 213 aa)
  N(1)-(5-phospho-beta-D-ribosyl)glycinamide + (6R)-10-formyltetrahydrofolate = N(2)-formyl-N(1)-(5-phospho-beta-D-ribosyl)glycinamide + (6S)-5,6,7,8-tetrahydrofolate + H(+)
- PurT, Formate-dependent phosphoribosylglycinamide formyltransferase (COG0027; EC 2.1.2.-): FV157_RS16305 (WP_148052670.1, 392 aa)
- PurU, Formyltetrahydrofolate hydrolase (COG0788; EC 3.5.1.10): FV157_RS19585 (WP_002437270.1, 280 aa)
  (6R)-10-formyltetrahydrofolate + H2O = (6S)-5,6,7,8-tetrahydrofolate + formate + H(+)
- PurL1, Phosphoribosylformylglycinamidine (FGAM) synthase, synthetase domain (COG0046; EC 6.3.5.3): FV157_RS02870 (WP_148051687.1, 1295 aa)
  N(2)-formyl-N(1)-(5-phospho-beta-D-ribosyl)glycinamide + L-glutamine + ATP + H2O = 2-formamido-N(1)-(5-O-phospho-beta-D-ribosyl)acetamidine + L-glutamate + ADP + phosphate + H(+)
- PurL2, Phosphoribosylformylglycinamidine (FGAM) synthase, glutamine amidotransferase domain (COG0047; EC 6.3.5.3): FV157_RS02870 (WP_148051687.1, 1295 aa)
  N(2)-formyl-N(1)-(5-phospho-beta-D-ribosyl)glycinamide + L-glutamine + ATP + H2O = 2-formamido-N(1)-(5-O-phospho-beta-D-ribosyl)acetamidine + L-glutamate + ADP + phosphate + H(+)
- PurM, Phosphoribosylaminoimidazole (AIR) synthetase (COG0150; EC 6.3.3.1): FV157_RS13535 (WP_002463642.1, 345 aa)
  2-formamido-N(1)-(5-O-phospho-beta-D-ribosyl)acetamidine + ATP = 5-amino-1-(5-phospho-beta-D-ribosyl)imidazole + ADP + phosphate + H(+)
- PurK, Phosphoribosylaminoimidazole carboxylase (NCAIR synthetase) (COG0026; EC 6.3.4.18): FV157_RS02715 (WP_148051674.1, 355 aa)
  5-amino-1-(5-phospho-beta-D-ribosyl)imidazole + hydrogencarbonate + ATP = 5-carboxyamino-1-(5-phospho-D-ribosyl)imidazole + ADP + phosphate + 2 H(+)
- PurE, Phosphoribosylcarboxyaminoimidazole (NCAIR) mutase (COG0041; EC 5.4.99.18): FV157_RS02710 (WP_002438800.1, 169 aa)
  5-carboxyamino-1-(5-phospho-D-ribosyl)imidazole + H(+) = 5-amino-1-(5-phospho-D-ribosyl)imidazole-4-carboxylate
- PurC, Phosphoribosylaminoimidazole-succinocarboxamide (SAICAR) synthase (COG0152; EC 6.3.2.6): FV157_RS13590 (WP_002463624.1, 237 aa)
  5-amino-1-(5-phospho-D-ribosyl)imidazole-4-carboxylate + L-aspartate + ATP = (2S)-2-[5-amino-1-(5-phospho-beta-D-ribosyl)imidazole-4-carboxamido]succinate + ADP + phosphate + 2 H(+)
- PurB, Adenylosuccinate lyase (COG0015; EC 4.3.2.2): FV157_RS13965 (WP_148053095.1, 451 aa), FV157_RS16685 (WP_148052704.1, 456 aa)
  (1) N(6)-(1,2-dicarboxyethyl)-AMP = fumarate + AMP. (2) (2S)-2-[5-amino-1-(5-phospho-beta-D-ribosyl)imidazole-4-carboxamido]succinate = 5-amino-1-(5-phospho-beta-D-ribosyl)imidazole-4-carboxamide + fumarate
- PurH, Phosphoribosylaminoimidazolecarboxamide formyltransferase (AICAR transformylase) (COG0138; EC 2.1.2.3): FV157_RS06675 (WP_043866128.1, 529 aa)
  (6R)-10-formyltetrahydrofolate + 5-amino-1-(5-phospho-beta-D-ribosyl)imidazole-4-carboxamide = 5-formamido-1-(5-phospho-D-ribosyl)imidazole-4-carboxamide + (6S)-5,6,7,8-tetrahydrofolate
- PurA, Adenylosuccinate synthase (COG0104; EC 6.3.4.4): FV157_RS05865 (WP_002434131.1, 432 aa)
  IMP + L-aspartate + GTP = N(6)-(1,2-dicarboxyethyl)-AMP + GDP + phosphate + 2 H(+)
- GuaB, IMP dehydrogenase/GMP reductase (COG0516; EC 1.1.1.205): FV157_RS11685 (WP_002436845.1, 347 aa), FV157_RS13475 (WP_040459582.1, 488 aa)
  IMP + NAD(+) + H2O = XMP + NADH + H(+)
- GuaA1, GMP synthase, glutamine amidotransferase domain (COG0518; EC 6.3.5.2): FV157_RS13480 (WP_148052450.1, 525 aa), FV157_RS18385 (WP_002438485.1, 254 aa)
  XMP + L-glutamine + ATP + H2O = GMP + L-glutamate + AMP + diphosphate + 2 H(+)
- GuaA2, GMP synthase, PP-ATPase domain/subunit (COG0519; EC 6.3.5.2): FV157_RS13480 (WP_148052450.1, 525 aa)
  XMP + L-glutamine + ATP + H2O = GMP + L-glutamate + AMP + diphosphate + 2 H(+)
Not found in this genome: PurS (COG1828), PurP (COG1759), PurO (COG3363)

Pathway or system: Purine biosynthesis.
